Phosphatidylglycerol biosynthesis in Pseudoalteromonas arctica

Class: Phospholipid metabolism. Proteins placed by automatic annotation (unreviewed entries).

Sub-pathway: phosphatidylglycerol from CDP-diacylglycerol
Step 2 of 2: phosphatidylglycerophosphatase (EC 3.1.3.27). Genes: HHO47_03650 (A0A7Y0DQW1)
  a 1,2-diacyl-sn-glycero-3-phospho-(1'-sn-glycero-3'-phosphate) + H2O = a 1,2-diacyl-sn-glycero-3-phospho-(1'-sn-glycerol) + phosphate [RHEA:33751]
